Nucleotide salvage pathway in Paeniclostridium sordellii W2946
Subsystem of AGORA2 Paeniclostridium sordellii W2946, a genome-scale metabolic model of Paeniclostridium sordellii W2946, version 2.01. It holds 4 reactions and 5 genes.
Reactions are grouped by the subsystem they have in other AGORA2 strains.

1. Adenine Phosphoribosyltransferase (ADPT), EC 2.4.2.7, 2.4.2.8
   Adenine + 5-Phospho-alpha-D-ribose 1-diphosphate -> AMP + Diphosphate  (cytoplasm)
   Genes: Paeniclostridium_sordellii_W2946__.RAST.CDS.3106
   Rhea 16612; KEGG R00190; MetaNetX MNXR95482

2. Guanine Phosphoribosyltransferase (GUAPRT), EC 2.4.2.22, 2.4.2.7, 2.4.2.8
   Guanine + 5-Phospho-alpha-D-ribose 1-diphosphate -> GMP + Diphosphate  (cytoplasm)
   Genes: Paeniclostridium_sordellii_W2946__.RAST.CDS.2408 or Paeniclostridium_sordellii_W2946__.RAST.CDS.2832
   Rhea 25427; KEGG R01229; MetaNetX MNXR100409

3. Hypoxanthine Phosphoribosyltransferase (Hypoxanthine) (HXPRT), EC 2.4.2.8
   Hypoxanthine + 5-Phospho-alpha-D-ribose 1-diphosphate -> IMP + Diphosphate  (cytoplasm)
   Genes: Paeniclostridium_sordellii_W2946__.RAST.CDS.2408 or Paeniclostridium_sordellii_W2946__.RAST.CDS.2832
   Rhea 17976; KEGG R01132; MetaNetX MNXR100752

4. uracil phosphoribosyltransferase (UPPRT), EC 2.4.2.9
   5-Phospho-alpha-D-ribose 1-diphosphate + uracil -> Diphosphate + UMP  (cytoplasm)
   Genes: Paeniclostridium_sordellii_W2946__.RAST.CDS.2482 and (Paeniclostridium_sordellii_W2946__.RAST.CDS.2482 or Paeniclostridium_sordellii_W2946__.RAST.CDS.3391)
   KEGG R00966; MetaNetX MNXR105142